FMN biosynthesis in Planctomicrobium piriforme

Class: Cofactor biosynthesis. Proteins placed by automatic annotation (unreviewed entries).

Sub-pathway: FMN from riboflavin (ATP route)
Step 1 of 1: riboflavin kinase (EC 2.7.1.26); FAD synthase (EC 2.7.7.2). Genes: SAMN05421753_11550 (A0A1I3NAZ4)
  riboflavin + ATP = FMN + ADP + H(+) [RHEA:14357]
  FMN + ATP + H(+) = FAD + diphosphate [RHEA:17237]
